Pathway: Streptomycin biosynthesis - Halomonas elongata
KEGG pathway hel00521
Organism: Halomonas elongata (Prokaryotes > Bacteria > other Gammaproteobacteria > Halomonas)
Projected from a reference pathway through KEGG orthologs, so not all of it need apply to this organism.
Class: Metabolism > Biosynthesis of other secondary metabolites

dTDP-L-Rha biosynthesis, Glc-1P => dTDP-L-Rha (module M00793, partly present)
Step 1: D-Glucose 1-phosphate => dTDP-glucose. dTTP + D-Glucose 1-phosphate <=> Diphosphate + dTDP-glucose (R02328, EC 2.7.7.24). Catalysed by glucose-1-phosphate thymidylyltransferase: rmlA (HELO_2397).
Step 2: dTDP-glucose => dTDP-4-oxo-6-deoxy-D-glucose. dTDP-glucose <=> dTDP-4-oxo-6-deoxy-D-glucose + H2O (R06513, EC 4.2.1.46). Catalysed by dTDP-glucose 4,6-dehydratase: rffG (HELO_2396).
Step 3: dTDP-4-oxo-6-deoxy-D-glucose => dTDP-4-dehydro-beta-L-rhamnose. Reaction R06514. No gene is listed for this step.
Step 4: dTDP-4-dehydro-beta-L-rhamnose => dTDP-L-rhamnose. dTDP-L-rhamnose + NADP+ <=> dTDP-4-dehydro-beta-L-rhamnose + NADPH + H+ (R02777, EC 1.1.1.133). Catalysed by dTDP-4-dehydrorhamnose reductase: HELO_1267.

Further reactions
- D-Glucose 1-phosphate <=> D-Glucose 6-phosphate (R08639, EC 5.4.2.2). Catalysed by phosphomannomutase / phosphoglucomutase: algC (HELO_3829).
- 1D-myo-Inositol 3-phosphate => myo-Inositol. 1D-myo-Inositol 3-phosphate + H2O <=> myo-Inositol + Orthophosphate (R01187, EC 3.1.3.25). Catalysed by myo-inositol-1(or 4)-monophosphatase: HELO_2541, HELO_1397.
- myo-Inositol => 2,4,6/3,5-Pentahydroxycyclohexanone. myo-Inositol + NAD+ <=> 2,4,6/3,5-Pentahydroxycyclohexanone + NADH + H+ (R01183, EC 1.1.1.18). Catalysed by myo-inositol 2-dehydrogenase / D-chiro-inositol 1-dehydrogenase: idhA (HELO_4239).
- D-Glucose => D-Glucose 6-phosphate. ATP + D-Glucose <=> ADP + D-Glucose 6-phosphate (R00299, EC 2.7.1.2). Catalysed by glucokinase: glk (HELO_3629).
